One subsystem of EMBL GEMs Fimbriiglobus ruber SP5, a genome-scale metabolic model of Fimbriiglobus ruber SP5: 27 reactions and 14 genes.
The model file names no subsystems; reactions are grouped by the subsystem or pathway that their identifiers have in BiGG, VMH, KEGG or MetaCyc, so a group may be only a fragment of its pathway.

- Acetaldehyde [extracellular space] ⇌ Acetaldehyde [cytosol]. Acetaldehyde reversible transport, spontaneous (no gene).
- N-Acetylneuraminate [extracellular space] + H+ [extracellular space] → N-Acetylneuraminate [cytosol] + H+ [cytosol]. N-acetylneuraminate proton symport, no gene assigned.
- Butyrate (n-C4:0) [extracellular space] + H+ [extracellular space] ⇌ Butyrate (n-C4:0) [cytosol] + H+ [cytosol]. Butyrate transport via proton symport, reversible, no gene assigned.
- Choline [extracellular space] + H+ [extracellular space] ⇌ Choline [cytosol] + H+ [cytosol]. Choline transport via proton symport, no gene assigned.
- CO2 [extracellular space] ⇌ CO2 [cytosol]. CO2 transporter via diffusion, spontaneous (no gene).
- Deoxyadenosine [extracellular space] + H+ [extracellular space] → Deoxyadenosine [cytosol] + H+ [cytosol]. Deoxyadenosine transport in via proton symport, encoded by WP_088259534.1.
- Deoxycytidine [extracellular space] + H+ [extracellular space] → Deoxycytidine [cytosol] + H+ [cytosol]. Deoxycytidine transport in via proton symport, encoded by WP_088259534.1.
- H+ [extracellular space] + D-Lactate [extracellular space] ⇌ H+ [cytosol] + D-Lactate [cytosol]. D lactate transport via proton symport, encoded by WP_088256443.1.
- Deoxyuridine [extracellular space] + H+ [extracellular space] → Deoxyuridine [cytosol] + H+ [cytosol]. Deoxyuridine transport in via proton symport, encoded by WP_088259534.1.
- Fumarate [extracellular space] + 3 H+ [extracellular space] → Fumarate [cytosol] + 3 H+ [cytosol]. Fumarate transport via proton symport (3 H), encoded by WP_088259005.1.
- Glycolate [extracellular space] + H+ [extracellular space] ⇌ Glycolate [cytosol] + H+ [cytosol]. Glycolate transport via proton symport, reversible, encoded by WP_088256443.1.
- H2O [extracellular space] ⇌ H2O [cytosol]. H2O transport via diffusion, encoded by WP_088258498.1 (can also be spontaneous).
- Hydrogen sulfide [extracellular space] ⇌ Hydrogen sulfide [cytosol]. H2St, spontaneous (no gene).
- H+ [extracellular space] + Lactose [extracellular space] ⇌ H+ [cytosol] + Lactose [cytosol]. Lactose transport via proton symport, no gene assigned.
- H+ [extracellular space] + L-Lactate [extracellular space] ⇌ H+ [cytosol] + L-Lactate [cytosol]. L lactate reversible transport via proton symport, encoded by WP_088256443.1 or WP_088259548.1.
- Sodium [cytosol] + H+ [extracellular space] → H+ [cytosol] + Sodium [extracellular space]. Sodium proton antiporter  HNA is 11, encoded by WP_088253683.1 or WP_088254397.1.
- Ammonium [extracellular space] ⇌ Ammonium [cytosol]. Ammonia reversible transport, encoded by WP_088260321.1 (can also be spontaneous).
- Nitric oxide [extracellular space] ⇌ Nitric oxide [cytosol]. NO transport (diffusion), no gene assigned.
- O2 [extracellular space] ⇌ O2 [cytosol]. O2 transport  diffusion, spontaneous (no gene).
- H+ [extracellular space] + Phosphate [extracellular space] ⇌ H+ [cytosol] + Phosphate [cytosol]. Phosphate reversible transport via symport, encoded by WP_088258930.1.
- Sodium [extracellular space] + L-Proline [extracellular space] → Sodium [cytosol] + L-Proline [cytosol]. Na+/Proline-L symporter, encoded by WP_088260247.1.
- Ornithine [cytosol] + Putrescine [extracellular space] ⇌ Putrescine [cytosol] + Ornithine [extracellular space]. Putrescine/ornithine antiporter, encoded by WP_088254821.1.
- H+ [extracellular space] + Pyruvate [extracellular space] ⇌ H+ [cytosol] + Pyruvate [cytosol]. Pyruvate transport in via proton symport, encoded by WP_088259548.1.
- Spermidine [cytosol] + H+ [extracellular space] → H+ [cytosol] + Spermidine [extracellular space]. Spermidine transport out via proton antiport, encoded by WP_088254400.1.
- Urea [extracellular space] ⇌ Urea [cytosol]. Urea transport via facilitate diffusion, encoded by WP_088256280.1.
- H+ [extracellular space] + Uridine [extracellular space] → H+ [cytosol] + Uridine [cytosol]. Uridine transport in via proton symport, encoded by WP_088258441.1 or WP_088259534.1.
- H+ [extracellular space] + Xanthosine [extracellular space] ⇌ H+ [cytosol] + Xanthosine [cytosol]. Xanthosine transport in via proton symport, encoded by WP_088258441.1.

Genes: WP_088259534.1, WP_088256443.1, WP_088259005.1, WP_088258498.1, WP_088259548.1, WP_088253683.1, WP_088254397.1, WP_088260321.1, WP_088258930.1, WP_088260247.1, WP_088254821.1, WP_088254400.1, WP_088256280.1, WP_088258441.1

Subsystem: Transport, extracellular